Chloroalkane and chloroalkene degradation - Brenneria goodwinii
KEGG pathway bgj00625
Organism: Brenneria goodwinii (Prokaryotes > Bacteria > Enterobacteria > Brenneria)
Projected from a reference pathway through KEGG orthologs, so not all of it need apply to this organism.
Only part of this genome's gene assignments is listed here.
Class: Metabolism > Xenobiotics biodegradation and metabolism

Reactions
trans-3-Chloro-2-propene-1-ol => trans-3-Chloroallyl aldehyde. trans-3-Chloro-2-propene-1-ol + NAD+ <=> trans-3-Chloroallyl aldehyde + NADH + H+ (R05233, EC 1.1.1.1). Catalysed by S-(hydroxymethyl)glutathione dehydrogenase / alcohol dehydrogenase: AWC36_09520; acetaldehyde dehydrogenase / alcohol dehydrogenase: AWC36_07965, AWC36_22665.
cis-3-Chloro-2-propene-1-ol => cis-3-Chloroallyl aldehyde. cis-3-Chloro-2-propene-1-ol + NAD+ <=> cis-3-Chloroallyl aldehyde + NADH + H+ (R05234, EC 1.1.1.1). Catalysed by S-(hydroxymethyl)glutathione dehydrogenase / alcohol dehydrogenase: AWC36_09520; acetaldehyde dehydrogenase / alcohol dehydrogenase: AWC36_07965, AWC36_22665.
Acetylene => Ethylene. Acetylene + Reduced ferredoxin + 2 H+ + ATP + H2O <=> Ethylene + Oxidized ferredoxin + ADP + Orthophosphate (R05496, EC 1.18.6.1). Catalysed by nitrogenase delta subunit: AWC36_00295; nitrogenase molybdenum-iron protein alpha chain: AWC36_00290, AWC36_07250; nitrogenase iron protein NifH: nifH (AWC36_00285), nifH (AWC36_07245); nitrogenase molybdenum-iron protein beta chain: AWC36_00300, AWC36_07255.
